One carbon pool by folate - Kosakonia oryzendophytica
KEGG pathway koo00670
Organism: Kosakonia oryzendophytica (Prokaryotes > Bacteria > Enterobacteria > Kosakonia)
Genes are placed on KEGG's reference pathway by orthology. The organism may not use every step.
Only part of this genome's gene assignments is listed here.
Class: Metabolism > Metabolism of cofactors and vitamins

C1-unit interconversion, prokaryotes (module M00140, partly present):
Step 1: Tetrahydrofolate <=> 5,10-Methylenetetrahydrofolate. 5,10-Methylenetetrahydrofolate + Glycine + H2O <=> Tetrahydrofolate + L-Serine (R00945, EC 2.1.2.1). Catalysed by glycine hydroxymethyltransferase: glyA (O9K67_06510).
Step 2: 5,10-Methylenetetrahydrofolate <=> 5,10-Methenyltetrahydrofolate. 5,10-Methylenetetrahydrofolate + NADP+ <=> 5,10-Methenyltetrahydrofolate + NADPH (R01220, EC 1.5.1.5). Catalysed by methylenetetrahydrofolate dehydrogenase (NADP+) / methenyltetrahydrofolate cyclohydrolase: folD (O9K67_18715).
Step 3: 5,10-Methenyltetrahydrofolate <=> 10-Formyltetrahydrofolate. 5,10-Methenyltetrahydrofolate + H2O <=> 10-Formyltetrahydrofolate + H+ (R01655, EC 3.5.4.9). Catalysed by methylenetetrahydrofolate dehydrogenase (NADP+) / methenyltetrahydrofolate cyclohydrolase: folD.
Step 4: 10-Formyltetrahydrofolate <=> Tetrahydrofolate. Reaction R00943.

Further reactions:
- L-Cystathionine => L-Cysteine. L-Cystathionine + H2O <=> L-Cysteine + Ammonia + 2-Oxobutanoate (R01001, EC 4.4.1.1). Catalysed by cystathionine gamma-lyase: O9K67_04435.
- L-Methionine => S-Adenosyl-L-methionine. Orthophosphate + Diphosphate + S-Adenosyl-L-methionine <=> ATP + L-Methionine + H2O (R00177, EC 2.5.1.6). Catalysed by S-adenosylmethionine synthetase: metK (O9K67_04045).
- 5-Methyltetrahydrofolate <=> Tetrahydrofolate. 5-Methyltetrahydrofolate + L-Homocysteine <=> Tetrahydrofolate + L-Methionine (R00946, EC 2.1.1.13). Catalysed by 5-methyltetrahydrofolate--homocysteine methyltransferase: metH (O9K67_23155).
- Tetrahydrofolate <=> 5,10-Methylenetetrahydrofolate. [Protein]-S8-aminomethyldihydrolipoyllysine + Tetrahydrofolate <=> Dihydrolipoylprotein + 5,10-Methylenetetrahydrofolate + Ammonia (R04125, EC 2.1.2.10). Catalysed by glycine cleavage system T protein (aminomethyltransferase): gcvT (O9K67_04155).
- 5,10-Methylenetetrahydrofolate <=> Dihydrofolate. dUMP + 5,10-Methylenetetrahydrofolate <=> Dihydrofolate + dTMP (R02101, EC 2.1.1.45). Catalysed by thymidylate synthase: thyA (O9K67_04625).
- Dihydrofolate <=> Tetrahydrofolate. Tetrahydrofolate + NAD+ <=> Dihydrofolate + NADH + H+ (R00936, EC 1.5.1.3). Catalysed by dihydrofolate reductase: folA (O9K67_20865).
- Dihydrofolate <=> Tetrahydrofolate. Tetrahydrofolate + NADP+ <=> Dihydrofolate + NADPH + H+ (R00939, EC 1.5.1.3). Catalysed by dihydrofolate reductase: folA.
- 5,10-Methylenetetrahydrofolate => 5-Methyltetrahydrofolate. 5-Methyltetrahydrofolate + NAD+ <=> 5,10-Methylenetetrahydrofolate + NADH + H+ (R07168, EC 1.5.1.54). Catalysed by methylenetetrahydrofolate reductase (NADH): metF (O9K67_23935).
- 5,10-Methenyltetrahydrofolate => Folinic acid. Folinic acid <=> 5,10-Methenyltetrahydrofolate + H2O (R02300, EC 2.1.2.10). Catalysed by glycine cleavage system T protein (aminomethyltransferase): gcvT.
- 5,10-Methenyltetrahydrofolate => Tetrahydrofolate. 5'-Phosphoribosylglycinamide + 5,10-Methenyltetrahydrofolate + H2O <=> 5'-Phosphoribosyl-N-formylglycinamide + Tetrahydrofolate (R04326, EC 2.1.2.2). Catalysed by phosphoribosylglycinamide formyltransferase 1: purN (O9K67_06770).
- 10-Formyltetrahydrofolate => Tetrahydrofolate. 10-Formyltetrahydrofolate + H2O <=> Formate + Tetrahydrofolate (R00944, EC 3.5.1.10). Catalysed by formyltetrahydrofolate deformylase: purU (O9K67_11430).
- 10-Formyltetrahydrofolate <=> Tetrahydrofolate. 10-Formyltetrahydrofolate + 5'-Phosphoribosylglycinamide <=> Tetrahydrofolate + 5'-Phosphoribosyl-N-formylglycinamide (R04325, EC 2.1.2.2). Catalysed by phosphoribosylglycinamide formyltransferase 1: purN.
- 10-Formyltetrahydrofolate <=> Tetrahydrofolate. 10-Formyltetrahydrofolate + 1-(5'-Phosphoribosyl)-5-amino-4-imidazolecarboxamide <=> Tetrahydrofolate + 1-(5'-Phosphoribosyl)-5-formamido-4-imidazolecarboxamide (R04560, EC 2.1.2.3). Catalysed by phosphoribosylaminoimidazolecarboxamide formyltransferase / IMP cyclohydrolase: purH (O9K67_23215).
- L-Homocysteine => L-Methionine. S-Methyl-L-methionine + L-Homocysteine <=> 2 L-Methionine (R11063, EC 2.1.1.10). Catalysed by homocysteine S-methyltransferase: mmuM (O9K67_21635).
- Folate => Tetrahydrofolate. Tetrahydrofolate + 2 NAD+ <=> Folate + 2 NADH + 2 H+ (R00937, EC 1.5.1.3). Catalysed by dihydrofolate reductase: folA.
- Folate => Tetrahydrofolate. Tetrahydrofolate + 2 NADP+ <=> Folate + 2 NADPH + 2 H+ (R00940, EC 1.5.1.3). Catalysed by dihydrofolate reductase: folA.
- Folate <=> Dihydrofolate. Dihydrofolate + NAD+ <=> Folate + NADH + H+ (R02235, EC 1.5.1.3). Catalysed by dihydrofolate reductase: folA.
- Folate <=> Dihydrofolate. Dihydrofolate + NADP+ <=> Folate + NADPH + H+ (R02236, EC 1.5.1.3). Catalysed by dihydrofolate reductase: folA.

Other genes on the map:
- gcvP (O9K67_04165): glycine cleavage system P protein (glycine dehydrogenase) [K00281; EC 1.4.4.2]
- lpdA (O9K67_20540): dihydrolipoyl dehydrogenase [K00382; EC 1.8.1.4]
- gcvH (O9K67_04160): glycine cleavage system H protein [K02437]

Modules complete in this genome:
- Tetrahydrofolate biosynthesis, GTP => THF (M00126)
- Glycine cleavage system (M00621)
